One subsystem of AGORA2 Fusobacterium nucleatum subsp animalis 11 3 2, a genome-scale metabolic model of Fusobacterium nucleatum subsp animalis 11 3 2, version 2.01: 4 reactions and 5 genes.

- 4-hydroxybenzoate + H+ <-> CO2 + Phenol in the cytosol. 4 hydroxybenzoate carboxy lyase phenol forming, encoded by HMPREF0401_RS07260 or WP_008692903.1.
- 4-nitrophenyl phosphate(2-) + H2O -> H+ + phosphate + 4-Hydroxynitrobenzene, p-Nitrophenol in the cytosol. 4-Nitrophenyl phosphate phosphohydrolase (EC 3.1.3.1, 3.1.3.2, 3.1.3.41), encoded by WP_008691566.1.
- Dihydrophloroglucinol + H2O <-> 3-Hydroxy-5-oxohexanoate + H+ in the cytosol. Dihydrophloroglucinol hydrolase, encoded by HMPREF0401_RS09630.
- Benzaldehyde cyanohydrin <-> Benzaldehyde + hydrogen cyanide in the cytosol. Mandelonitrile benzaldehyde-lyase, encoded by WP_008693443.1.

Genes: HMPREF0401_RS07260, WP_008692903.1, WP_008691566.1, HMPREF0401_RS09630, WP_008693443.1

Subsystem: Aminobenzoate degradation